AMP biosynthesis via salvage pathway in Coniochaeta ligniaria NRRL 30616

Class: Purine metabolism. Proteins placed by automatic annotation (unreviewed entries).

Sub-pathway: AMP from adenine
Step 1 of 1: adenine phosphoribosyltransferase (EC 2.4.2.7). Genes: CONLIGDRAFT_582190 (A0A1J7IFK7)
  AMP + diphosphate = 5-phospho-alpha-D-ribose 1-diphosphate + adenine [RHEA:16609]

Sub-pathway: AMP from adenosine
Step 1 of 1: adenosine kinase (EC 2.7.1.20). Genes: CONLIGDRAFT_677214 (A0A1J7JZZ4)
  adenosine + ATP = AMP + ADP + H(+) [RHEA:20824]
